Inflorescence development

Organism: Avena sativa
Source: Plant Reactome R-ASA-8934088; GO: inflorescence development (GO:0010229)

Inferred computationally, by protein orthology, from the curated rice pathway; names of forms and residue numbers follow that pathway's proteins.

Part of: Reproductive structure development
Sub-pathways:
- Long day regulated expression of florigens
- Short day regulated expression of florigens
- Transition from vegetative to reproductive shoot apical meristem

Members (sub-pathways included) (71): AVESA.00001b.r3.1Ag0000794, AVESA.00001b.r3.1Ag0003752, AVESA.00001b.r3.1Dg0000782, AVESA.00001b.r3.1Dg0003266, AVESA.00001b.r3.1Dg0003342, AVESA.00001b.r3.1Dg0003520, AVESA.00001b.r3.2Ag0000802, AVESA.00001b.r3.2Ag0002243, AVESA.00001b.r3.2Cg0001497, AVESA.00001b.r3.2Cg0002945, AVESA.00001b.r3.2Dg0000871, AVESA.00001b.r3.2Dg0002167, AVESA.00001b.r3.2Dg0003358, AVESA.00001b.r3.3Ag0000618, AVESA.00001b.r3.3Cg0000573, AVESA.00001b.r3.3Dg0000084, AVESA.00001b.r3.3Dg0000462, AVESA.00001b.r3.3Dg0001547, AVESA.00001b.r3.4Ag0001359, AVESA.00001b.r3.4Ag0001546, AVESA.00001b.r3.4Ag0001601, AVESA.00001b.r3.4Ag0001924, AVESA.00001b.r3.4Ag0002279, AVESA.00001b.r3.4Ag0002357, AVESA.00001b.r3.4Cg0000319, AVESA.00001b.r3.4Cg0000972, AVESA.00001b.r3.4Cg0001159, AVESA.00001b.r3.4Cg0001261, AVESA.00001b.r3.4Cg0001865, AVESA.00001b.r3.4Cg0002153, AVESA.00001b.r3.4Cg0003166, AVESA.00001b.r3.4Dg0000316, AVESA.00001b.r3.4Dg0001704, AVESA.00001b.r3.4Dg0001885, AVESA.00001b.r3.4Dg0001945, AVESA.00001b.r3.4Dg0002287, AVESA.00001b.r3.5Ag0000592, AVESA.00001b.r3.5Ag0001396, AVESA.00001b.r3.5Ag0002072, AVESA.00001b.r3.5Ag0002077, AVESA.00001b.r3.5Ag0002192, AVESA.00001b.r3.5Cg0000838, AVESA.00001b.r3.5Cg0001647, AVESA.00001b.r3.5Cg0001655, AVESA.00001b.r3.5Cg0001785, AVESA.00001b.r3.5Cg0002951, AVESA.00001b.r3.5Dg0000197, AVESA.00001b.r3.5Dg0000988, AVESA.00001b.r3.5Dg0001636, AVESA.00001b.r3.5Dg0001641, AVESA.00001b.r3.5Dg0001745, AVESA.00001b.r3.6Ag0000988, AVESA.00001b.r3.6Ag0002900, AVESA.00001b.r3.6Cg0001701, AVESA.00001b.r3.6Cg0002055, AVESA.00001b.r3.6Cg0002933, AVESA.00001b.r3.6Cg0003467, AVESA.00001b.r3.6Dg0000672, AVESA.00001b.r3.7Ag0001022, AVESA.00001b.r3.7Ag0002031, AVESA.00001b.r3.7Ag0002737, AVESA.00001b.r3.7Cg0000343, AVESA.00001b.r3.7Cg0000693, AVESA.00001b.r3.7Cg0000751, AVESA.00001b.r3.7Cg0002752, AVESA.00001b.r3.7Dg0000052, AVESA.00001b.r3.7Dg0001013, AVESA.00001b.r3.7Dg0001742, AVESA.00001b.r3.7Dg0003302, AVESA.00001b.r3.Ung0000192, AVESA.00001b.r3.Ung0000439